Lactucaxanthin biosynthesis

Organism: Cannabis sativa subsp. indica
Source: Plant Reactome R-CSK-1119492; GO: xanthophyll biosynthetic process (GO:0016123)

Inferred computationally, by protein orthology, from the curated rice pathway; names of forms and residue numbers follow that pathway's proteins.

Part of: Secondary metabolism

Steps in order:

1. epsilon-ring hydroxylase
Inputs: epsilon-carotene + O2 + hydrogen donor
Outputs: epsilon,epsilon-carotene-3-diol + H2O + hydrogen acceptor
Takes place in: cytosol
Enzyme or catalyst: PK20541.1
Followed by: step 2

2. epsilon-ring hydroxylase
Inputs: epsilon,epsilon-carotene-3-diol + O2 + hydrogen donor
Outputs: lactucaxanthin + H2O + hydrogen acceptor
Takes place in: cytosol
Enzyme or catalyst: PK20541.1

Genes (1): PK20541.1